Reactions with no subsystem in Hypericibacter adhaerens (part 1 of 2)
Subsystem of Hypericibacter-adhaerens (paromita98/RECONSTRUCTION-OF-GENOME-SCALE-METABOLIC-MODEL), a genome-scale metabolic model of Hypericibacter adhaerens. It holds 283 reactions and 138 genes.

reaction | equation | compartment | EC | gene rule | PMID
ATP phosphohydrolase (polar-amino-acid-importing) | H2O [cytosol] + ATP [cytosol] + L-Glutamate [extracellular space] -> Phosphate [cytosol] + H+ [cytosol] + ADP [cytosol] + L-Glutamate [cytosol] | several | 3.6.3.21 | NZ_CP042582_1_2758885_2758160 or NZ_CP042582_1_2762345_2761395 or NZ_CP042582_1_770353_771099 | -
GLUt2 | L-Glutamate [extracellular space] + H+ [extracellular space] <-> H+ [cytosol] + L-Glutamate [cytosol] | several | - | NZ_CP042582_1_3446879_3448123 or NZ_CP042582_1_4859315_4858047 | -
Na+/glutamate symport | L-Glutamate [extracellular space] + Na+ [extracellular space] <-> L-Glutamate [cytosol] + Na+ [cytosol] | several | - | NZ_CP042582_1_3446879_3448123 or NZ_CP042582_1_4859315_4858047 | -
Bacterial Gram-negative biomass reaction | 34.9229 H2O + 0.00394668 TPP + 0.00394668 Putrescine + 0.00394668 Riboflavin + 0.00729445 Fe2+ + 0.00729445 fe3 + 40.1655 ATP + 0.00394668 NAD + 0.249808 L-Glutamate + 0.249808 L-Glutamine + 0.00394668 GSH + 0.00394668 NADP + 0.00394668 CoA + 0.136423 UTP + 0.00394668 FAD + 0.00394668 Pyridoxal phosphate + 0.145888 L-Methionine + 0.00394668 S-Adenosyl-L-methionine + 0.204842 L-Serine + 0.487625 L-Alanine + 0.203372 GTP + 0.228824 L-Aspartate + 0.581552 Glycine + 0.325749 L-Lysine + 0.228824 L-Asparagine + 0.00729445 Sulfate + 0.280784 L-Arginine + 0.126318 CTP + 0.0539585 L-Tryptophan + 0.175865 L-Phenylalanine + 0.130899 L-Tyrosine + 0.240815 L-Threonine + 0.0869331 L-Cysteine + 0.00394668 Tetrahydrofolate + 0.00394668 10-Formyltetrahydrofolate + 0.427671 L-Leucine + 0.0246833 dATP + 0.0899308 L-Histidine + 0.401691 L-Valine + 0.209839 L-Proline + 0.0254861 dGTP + 0.00394668 Spermidine + 0.0246833 TTP + 0.275788 L-Isoleucine + 0.0254861 dCTP + 0.00394668 Siroheme + 0.00729445 Mg + 0.00729445 Co2+ + 0.00729445 Cl- + 0.013799 Bactoprenyl diphosphate + 0.00394668 Heme + 0.00729445 Mn2+ + 0.00729445 Zn2+ + 0.00394668 ACP + 0.00729445 Ca2+ + 0.00729445 Cu2+ + 0.00729445 K+ + 0.00394668 Calomide + 0.0104044 Phosphatidylglycerol dioctadecanoyl + 0.0104044 phosphatidylethanolamine dioctadecanoyl + 0.0104044 Diisoheptadecanoylphosphatidylethanolamine + 0.0104044 Dianteisoheptadecanoylphosphatidylethanolamine + 0.0104044 Diisoheptadecanoylphosphatidylglycerol + 0.0104044 Dianteisoheptadecanoylphosphatidylglycerol + 0.00394668 5-Methyltetrahydrofolate + 0.0104044 Stearoylcardiolipin (B. subtilis) + 0.0104044 Isoheptadecanoylcardiolipin (B. subtilis) + 0.0104044 Anteisoheptadecanoylcardiolipin (B. subtilis) + 0.013799 core oligosaccharide lipid A + 0.013799 Peptidoglycan polymer (n subunits) -> 0.731928 PPi + 39.9927 Phosphate + 40 H+ + 40 ADP + 0.00394668 Dimethylbenzimidazole + 0.00394668 Cobinamide + 0.00394668 apo-ACP + 0.013799 Peptidoglycan polymer (n-1 subunits) + Biomass | cytosol | - | - | -
Peptidoglycan subunit synthesis | Undecaprenyl-diphospho-N-acetylmuramoyl--N-acetylglucosamine-L-ala-D-glu-meso-2-6-diaminopimeloyl-D-ala-D-ala + Peptidoglycan polymer (n-1 subunits) <-> Bactoprenyl diphosphate + Peptidoglycan polymer (n subunits) | cytosol | - | - | -
L-Glutamate:L-cysteine gamma-ligase (ADP-forming) | ATP + L-Glutamate + L-Cysteine -> Phosphate + H+ + ADP + gamma-Glutamylcysteine | cytosol | 6.3.2.2 | - | -
L-2,4-diaminobutyrate:2-oxoglutarate 4-aminotransferase | L-Glutamate + L-Aspartate4-semialdehyde <-> 2-Oxoglutarate + L-2,4-Diaminobutyrate | cytosol | 2.6.1.76 | - | -
acetyl-CoA:2-oxoglutarate C-acetyltransferase (thioester-hydrolysing, carboxymethyl forming) | H+ + CoA + Homocitrate <-> H2O + 2-Oxoglutarate + Acetyl-CoA | cytosol | 2.3.3.14, 4.1.3.21 | - | -
Transport of a-ketoglutarate, extracellular | 2 H+ [extracellular space] + 2-Oxoglutarate [extracellular space] <-> 2 H+ [cytosol] + 2-Oxoglutarate [cytosol] | several | 2.A.1.6.- | - | -
L-2,4-diaminobutanoate carboxy-lyase | H+ + L-2,4-Diaminobutyrate -> CO2 + 1,3-Propanediamine | cytosol | 4.1.1.86 | - | -
D-Glucose-ABC transport | H2O [cytosol] + ATP [cytosol] + D-Glucose [extracellular space] -> Phosphate [cytosol] + H+ [cytosol] + D-Glucose [cytosol] + ADP [cytosol] | several | 7.5.2.- | NZ_CP042582_1_107818_106325 or NZ_CP042582_1_1174458_1175522 or NZ_CP042582_1_3207138_3205657 or NZ_CP042582_1_4617207_4615549 or NZ_CP042582_1_4856798_4857865 or NZ_CP042582_1_747133_745646 | -
ATP phosphohydrolase (polar-amino-acid-importing) | H2O [cytosol] + ATP [cytosol] + L-Aspartate [extracellular space] -> Phosphate [cytosol] + H+ [cytosol] + ADP [cytosol] + L-Aspartate [cytosol] | several | 3.6.3.21 | NZ_CP042582_1_2758885_2758160 or NZ_CP042582_1_2762345_2761395 | -
Aspartate-H+ symport | L-Aspartate [extracellular space] + H+ [extracellular space] <-> H+ [cytosol] + L-Aspartate [cytosol] | several | - | NZ_CP042582_1_3446879_3448123 | -
L-aspartate:NADP+ oxidoreductase (deaminating) | NADP + L-Aspartate -> 2 H+ + NADPH + Iminoaspartate | cytosol | 1.4.1.21 | - | -
sulfate-transporting ATPase | H2O [cytosol] + ATP [cytosol] + Sulfate [extracellular space] -> Phosphate [cytosol] + H+ [cytosol] + ADP [cytosol] + Sulfate [cytosol] | several | 3.6.3.25 | NZ_CP042582_1_1601584_1600634 or NZ_CP042582_1_2292046_2292837 or NZ_CP042582_1_2860328_2861272 or NZ_CP042582_1_2861338_2862135 | -
sulfate transport in via proton symport | Sulfate [extracellular space] + 2 H+ [extracellular space] <-> 2 H+ [cytosol] + Sulfate [cytosol] | several | 2.A.53.-.- | NZ_CP042582_1_2157287_2160379 or NZ_CP042582_1_2901548_2902954 or NZ_CP042582_1_3132495_3129427 or NZ_CP042582_1_4525735_4527285 or NZ_CP042582_1_5790741_5787847 or NZ_CP042582_1_706085_702900 | -
sulfate transport via sodium symport | Sulfate [extracellular space] + 2 Na+ [extracellular space] <-> Sulfate [cytosol] + 2 Na+ [cytosol] | several | - | NZ_CP042582_1_2157287_2160379 or NZ_CP042582_1_2901548_2902954 or NZ_CP042582_1_3132495_3129427 or NZ_CP042582_1_4525735_4527285 or NZ_CP042582_1_5790741_5787847 or NZ_CP042582_1_706085_702900 | -
Urea-ABC transport | H2O [cytosol] + ATP [cytosol] + Urea [extracellular space] -> Phosphate [cytosol] + H+ [cytosol] + ADP [cytosol] + Urea [cytosol] | several | - | NZ_CP042582_1_87908_86796 | -
Urea transport via facilitate diffusion | Urea [extracellular space] <-> Urea [cytosol] | several | - | - | -
choline transport via ABC system | H2O [cytosol] + ATP [cytosol] + Choline [extracellular space] -> Phosphate [cytosol] + H+ [cytosol] + Choline [cytosol] + ADP [cytosol] | several | - | NZ_CP042582_1_1835783_1836958 or NZ_CP042582_1_2198237_2199160 or NZ_CP042582_1_4856798_4857865 | -
nonpolar-amino-acid-transporting ATPase | H2O [cytosol] + ATP [cytosol] + L-Leucine [extracellular space] -> Phosphate [cytosol] + H+ [cytosol] + ADP [cytosol] + L-Leucine [cytosol] | several | 3.6.3.22 | NZ_CP042582_1_121697_122449 or NZ_CP042582_1_3040210_3039302 or NZ_CP042582_1_5753494_5752796 | -
D-galactose transport via ABC system | H2O [cytosol] + ATP [cytosol] + Galactose [extracellular space] -> Phosphate [cytosol] + H+ [cytosol] + ADP [cytosol] + Galactose [cytosol] | several | - | NZ_CP042582_1_107815_106301 or NZ_CP042582_1_1174458_1175522 or NZ_CP042582_1_4856798_4857865 or NZ_CP042582_1_747133_745646 | -
nonpolar-amino-acid-transporting ATPase | H2O [cytosol] + ATP [cytosol] + L-Proline [extracellular space] -> Phosphate [cytosol] + H+ [cytosol] + ADP [cytosol] + L-Proline [cytosol] | several | 3.6.3.22 | NZ_CP042582_1_121697_122449 or NZ_CP042582_1_1390044_1389325 or NZ_CP042582_1_1830282_1831274 or NZ_CP042582_1_1835783_1836958 or NZ_CP042582_1_2758885_2758163 or NZ_CP042582_1_2921541_2920756 or NZ_CP042582_1_2975192_2973594 or NZ_CP042582_1_4178393_4179442 | -
L-proline transport in via proton symport | L-Proline [extracellular space] + H+ [extracellular space] <-> H+ [cytosol] + L-Proline [cytosol] | several | - | - | -
D-xylose transport via ABC system | H2O [cytosol] + ATP [cytosol] + Xylose [extracellular space] -> Phosphate [cytosol] + H+ [cytosol] + ADP [cytosol] + Xylose [cytosol] | several | - | NZ_CP042582_1_107818_106325 or NZ_CP042582_1_3207138_3205657 or NZ_CP042582_1_4811584_4810496 or NZ_CP042582_1_4856798_4857865 or NZ_CP042582_1_627353_628849 or NZ_CP042582_1_747133_745646 | -
nonpolar-amino-acid-transporting ATPase | H2O [cytosol] + ATP [cytosol] + L-Valine [extracellular space] -> Phosphate [cytosol] + H+ [cytosol] + ADP [cytosol] + L-Valine [cytosol] | several | 3.6.3.22 | NZ_CP042582_1_2758885_2758163 or NZ_CP042582_1_3040210_3039302 or NZ_CP042582_1_5447362_5448126 or NZ_CP042582_1_5753494_5752796 | -
ATP phosphohydrolase (polar-amino-acid-importing) | H2O [cytosol] + ATP [cytosol] + L-Threonine [extracellular space] -> Phosphate [cytosol] + H+ [cytosol] + ADP [cytosol] + L-Threonine [cytosol] | several | 3.6.3.21 | NZ_CP042582_1_2758885_2758163 or NZ_CP042582_1_3040210_3039302 or NZ_CP042582_1_5753494_5752796 | -
THRt2 | L-Threonine [extracellular space] + H+ [extracellular space] <-> H+ [cytosol] + L-Threonine [cytosol] | several | - | - | -
spermidine transport via ABC system | H2O [cytosol] + ATP [cytosol] + Spermidine [extracellular space] -> Phosphate [cytosol] + H+ [cytosol] + ADP [cytosol] + Spermidine [cytosol] | several | 3.6.3.31 | NZ_CP042582_1_3145318_3144257 or NZ_CP042582_1_3529646_3528624 or NZ_CP042582_1_4827280_4828335 or NZ_CP042582_1_5802241_5801243 | -
thiosulfate transport via ABC system | H2O [cytosol] + ATP [cytosol] + H2S2O3 [extracellular space] -> Phosphate [cytosol] + H+ [cytosol] + ADP [cytosol] + H2S2O3 [cytosol] | several | 3.6.3.25, 7.3.2.d | NZ_CP042582_1_2860328_2861272 or NZ_CP042582_1_2861338_2862135 | -
thiamine transport via ABC system | H2O [cytosol] + ATP [cytosol] + Thiamin [extracellular space] -> Phosphate [cytosol] + H+ [cytosol] + ADP [cytosol] + Thiamin [cytosol] | several | 7.6.2.p | NZ_CP042582_1_2254205_2255134 | -
Thiamine transporter | Thiamin [extracellular space] + H+ [extracellular space] <-> H+ [cytosol] + Thiamin [cytosol] | several | - | NZ_CP042582_1_706085_702900 | -
nonpolar-amino-acid-transporting ATPase | H2O [cytosol] + ATP [cytosol] + L-Isoleucine [extracellular space] -> Phosphate [cytosol] + H+ [cytosol] + ADP [cytosol] + L-Isoleucine [cytosol] | several | 3.6.3.22 | NZ_CP042582_1_3040210_3039302 or NZ_CP042582_1_5753494_5752796 | -
Carnitine-ABC transport | H2O [cytosol] + ATP [cytosol] + Carnitine [extracellular space] -> Phosphate [cytosol] + H+ [cytosol] + ADP [cytosol] + Carnitine [cytosol] | several | - | NZ_CP042582_1_3931974_3933440 | -
L-carnitine outward transport (H+ antiport) | Carnitine [extracellular space] + H+ [extracellular space] <-> H+ [cytosol] + Carnitine [cytosol] | several | - | NZ_CP042582_1_3931974_3933440 | -
transport of l-carnitine [extraorganism-cytosol](secondary symport) | H+ [extracellular space] + Carnitine [periplasm] <-> H+ [cytosol] + Carnitine [cytosol] | several | - | NZ_CP042582_1_3931974_3933440 | -
Glycine betaine transport via ABC system | H2O [cytosol] + ATP [cytosol] + BET [extracellular space] -> Phosphate [cytosol] + H+ [cytosol] + ADP [cytosol] + BET [cytosol] | several | 3.A.1.12.- | NZ_CP042582_1_1830282_1831274 or NZ_CP042582_1_1834906_1835709 or NZ_CP042582_1_1835783_1836958 or NZ_CP042582_1_2198237_2199160 or NZ_CP042582_1_2921541_2920756 or NZ_CP042582_1_2975192_2973594 or NZ_CP042582_1_4178393_4179442 | -
Crotono-betaine ABC transport | H2O [cytosol] + ATP [cytosol] + crotonobetaine [extracellular space] -> Phosphate [cytosol] + H+ [cytosol] + ADP [cytosol] + crotonobetaine [cytosol] | several | - | NZ_CP042582_1_3931974_3933440 | -
cronobetaine outward transport (H+ antiport) | crotonobetaine [extracellular space] + H+ [extracellular space] <-> H+ [cytosol] + crotonobetaine [cytosol] | several | - | NZ_CP042582_1_3931974_3933440 | -
Transport of cytidine, extracellular | H+ [extracellular space] + Cytidine [extracellular space] <-> H+ [cytosol] + Cytidine [cytosol] | several | - | NZ_CP042582_1_4306051_4304504 | -
cytidine transport in via sodium symport | Cytidine [extracellular space] + Na+ [extracellular space] <-> Cytidine [cytosol] + Na+ [cytosol] | several | - | NZ_CP042582_1_4306051_4304504 | -
Uridine permease | H+ [extracellular space] + Uridine [extracellular space] <-> H+ [cytosol] + Uridine [cytosol] | several | - | NZ_CP042582_1_2901548_2902954 | -
uridine transport in via sodium symport | Uridine [extracellular space] + Na+ [extracellular space] <-> Uridine [cytosol] + Na+ [cytosol] | several | - | NZ_CP042582_1_2901548_2902954 | -
transport of uridine [extraorganism-cytosol](secondary symport) | H+ [extracellular space] + Uridine [periplasm] <-> H+ [cytosol] + Uridine [cytosol] | several | - | NZ_CP042582_1_2901548_2902954 | -
Xanthine ion-coupled transport | H+ [extracellular space] + XAN [extracellular space] <-> H+ [cytosol] + XAN [cytosol] | several | 2.A.40.-.- | NZ_CP042582_1_2597650_2598927 | -
transport of xanthine [extraorganism-cytosol](secondary symport) | H+ [extracellular space] + XAN [periplasm] <-> H+ [cytosol] + XAN [cytosol] | several | - | NZ_CP042582_1_2597650_2598927 | -
Guanosine ion-coupled transport | H+ [extracellular space] + Guanosine [extracellular space] <-> H+ [cytosol] + Guanosine [cytosol] | several | - | NZ_CP042582_1_2597650_2598876 | -
transport of guanosine [extraorganism-cytosol](secondary symport) | H+ [extracellular space] + Guanosine [periplasm] <-> H+ [cytosol] + Guanosine [cytosol] | several | - | NZ_CP042582_1_2597650_2598876 | -
Na+/malate symporter | L-Malate [extracellular space] + 2 Na+ [extracellular space] <-> L-Malate [cytosol] + 2 Na+ [cytosol] | several | - | NZ_CP042582_1_2650091_2652076 or NZ_CP042582_1_3446879_3448123 | -
Maltose permease MAL31 | 2 H+ [extracellular space] + L-Malate [extracellular space] <-> 2 H+ [cytosol] + L-Malate [cytosol] | several | 2.A.56.-.- | NZ_CP042582_1_2650091_2652076 or NZ_CP042582_1_3446879_3448123 | -
transport of malate [extraorganism-cytosol](secondary symport) TDT family | H+ [extracellular space] + L-Malate [periplasm] <-> H+ [cytosol] + L-Malate [cytosol] | several | - | NZ_CP042582_1_2650091_2652076 or NZ_CP042582_1_3446879_3448123 | -
phosphate Na+ symporter | Phosphate [extracellular space] + 2 Na+ [extracellular space] <-> Phosphate [cytosol] + 2 Na+ [cytosol] | several | - | NZ_CP042582_1_1000635_997306 or NZ_CP042582_1_2999112_3000485 or NZ_CP042582_1_4865307_4863754 or NZ_CP042582_1_5487340_5486144 | -
Transport of citrate, extracellular | 3 H+ [extracellular space] + Citrate [extracellular space] <-> 3 H+ [cytosol] + Citrate [cytosol] | several | 2.A.1.6.- | NZ_CP042582_1_1658465_1660105 | -
transport of citrate [extraorganism-cytosol](secondary symport) | H+ [extracellular space] + Citrate [periplasm] <-> H+ [cytosol] + Citrate [cytosol] | several | - | NZ_CP042582_1_1658465_1660105 | -
nonpolar-amino-acid-transporting ATPase | H2O [cytosol] + ATP [cytosol] + L-Methionine [extracellular space] -> Phosphate [cytosol] + H+ [cytosol] + ADP [cytosol] + L-Methionine [cytosol] | several | 3.6.3.22 | NZ_CP042582_1_3040210_3039302 or NZ_CP042582_1_3288355_3289383 | -
Inorganic phosphate transporter | Phosphate [extracellular space] + 2 H+ [extracellular space] <-> Phosphate [cytosol] + 2 H+ [cytosol] | several | 2.A.20.-.- | NZ_CP042582_1_1000635_997306 or NZ_CP042582_1_2999112_3000485 or NZ_CP042582_1_4865307_4863754 or NZ_CP042582_1_5487340_5486144 | -
Ammonia transport via diffusion | NH3 [extracellular space] <-> NH3 [cytosol] | several | - | NZ_CP042582_1_1492086_1490896 | -
pyruvate reversible transport via proton symport | H+ [extracellular space] + Pyruvate [extracellular space] <-> H+ [cytosol] + Pyruvate [cytosol] | several | - | NZ_CP042582_1_1658465_1660105 or NZ_CP042582_1_4842914_4844011 | -
L-Serine:pyruvate aminotransferase | Pyruvate + L-Serine <-> L-Alanine + Hydroxypyruvate | cytosol | 2.6.1.51 | - | -
L-alanine transport in via proton symport | H+ [extracellular space] + L-Alanine [extracellular space] <-> H+ [cytosol] + L-Alanine [cytosol] | several | - | - | -
glycolate transport via proton symport, reversible | H+ [extracellular space] + Glycolate [extracellular space] <-> H+ [cytosol] + Glycolate [cytosol] | several | - | NZ_CP042582_1_1658465_1660105 | -
glycolate transport via sodium symport (periplasm) | Na+ [extracellular space] + Glycolate [extracellular space] <-> Glycolate [cytosol] + Na+ [cytosol] | several | - | NZ_CP042582_1_1658465_1660105 | -
transport of glycolate [extraorganism-cytosol](secondary symport) | H+ [extracellular space] + Glycolate [periplasm] <-> H+ [cytosol] + Glycolate [cytosol] | several | - | NZ_CP042582_1_1658465_1660105 | -
acetate reversible transport via proton symport | H+ [extracellular space] + Acetate [extracellular space] <-> H+ [cytosol] + Acetate [cytosol] | several | 2.A.1.13.- | NZ_CP042582_1_1658465_1660105 or NZ_CP042582_1_3446879_3448123 or NZ_CP042582_1_706085_702900 | -
Na+/Acetate symport (periplasm) | Na+ [extracellular space] + Acetate [extracellular space] <-> Acetate [cytosol] + Na+ [cytosol] | several | - | NZ_CP042582_1_1658465_1660105 or NZ_CP042582_1_3446879_3448123 or NZ_CP042582_1_706085_702900 | -
arsenite transporter via uniport | Arsenite [cytosol] <-> Arsenite [extracellular space] | several | - | NZ_CP042582_1_1685804_1684779 | -
D-fructose transport via PEP:Pyr PTS | Phosphoenolpyruvate [cytosol] + D-Fructose [extracellular space] -> Pyruvate [cytosol] + D-fructose-1-phosphate [cytosol] | several | - | NZ_CP042582_1_184798_186456 | -
Myo-inositol transporter 1 | H+ [extracellular space] + L-Inositol [extracellular space] <-> H+ [cytosol] + L-Inositol [cytosol] | several | - | NZ_CP042582_1_4617207_4615549 | -
Na+/myo-inositol symporter (periplasm) | Na+ [extracellular space] + L-Inositol [extracellular space] <-> L-Inositol [cytosol] + Na+ [cytosol] | several | - | NZ_CP042582_1_4617207_4615549 | -
potassium irreversible transport via proton symporter | H+ [cytosol] + K+ [extracellular space] <-> H+ [extracellular space] + K+ [cytosol] | several | 2.A.37.-.- | NZ_CP042582_1_2521018_2522370 or NZ_CP042582_1_2534155_2535858 or NZ_CP042582_1_3377634_3376492 or NZ_CP042582_1_687108_685759 | -
manganese transport in via proton antiport | 2 H+ [cytosol] + Mn2+ [extracellular space] <-> Mn2+ [cytosol] + 2 H+ [extracellular space] | several | 2.A.55.-.- | NZ_CP042582_1_3371265_3372563 | -
Na(+)-transporting ATPase | H2O [cytosol] + ATP [cytosol] + Na+ [cytosol] -> Phosphate [cytosol] + H+ [cytosol] + ADP [cytosol] + Na+ [extracellular space] | several | 3.6.3.7, 7.2.2.1, 7.2.2.3 | NZ_CP042582_1_2110113_2111642 or NZ_CP042582_1_2860328_2861272 or NZ_CP042582_1_3024747_3022741 or NZ_CP042582_1_5215457_5214045 or NZ_CP042582_1_5217949_5216423 or NZ_CP042582_1_658323_655681 | -
diphosphate transport in via ABC system | H2O [cytosol] + ATP [cytosol] + PPi [extracellular space] -> PPi [cytosol] + Phosphate [cytosol] + H+ [cytosol] + ADP [cytosol] | several | - | NZ_CP042582_1_3024771_3022741 | -
L-rhamnose transport via proton symport | H+ [extracellular space] + L-Rhamnose [extracellular space] <-> H+ [cytosol] + L-Rhamnose [cytosol] | several | - | NZ_CP042582_1_5644280_5643186 | -
Xanthosine transport via proton symport | H+ [extracellular space] + Xanthosine [extracellular space] <-> H+ [cytosol] + Xanthosine [cytosol] | several | - | NZ_CP042582_1_107818_106325 | -
L-fucose transport via proton symport | H+ [extracellular space] + L-Fucose [extracellular space] <-> H+ [cytosol] + L-Fucose [cytosol] | several | - | NZ_CP042582_1_1185364_1184282 | -
L-alanine transport via ABC system (periplasm) | H2O [cytosol] + ATP [cytosol] + L-Alanine [extracellular space] -> Phosphate [cytosol] + H+ [cytosol] + ADP [cytosol] + L-Alanine [cytosol] | several | 3.6.3.22 | NZ_CP042582_1_121697_122449 or NZ_CP042582_1_1251154_1249571 or NZ_CP042582_1_1835783_1836958 or NZ_CP042582_1_2758885_2758163 or NZ_CP042582_1_3040210_3039302 or NZ_CP042582_1_3760061_3761554 or NZ_CP042582_1_5447362_5448126 or NZ_CP042582_1_5753494_5752796 | -
L-asparagine transport via ABC system (periplasm) | H2O [cytosol] + ATP [cytosol] + L-Asparagine [extracellular space] -> Phosphate [cytosol] + H+ [cytosol] + ADP [cytosol] + L-Asparagine [cytosol] | several | 3.6.3.21 | NZ_CP042582_1_2758885_2758163 or NZ_CP042582_1_2762345_2761395 or NZ_CP042582_1_770353_771099 | -
L-asparagine transport in via proton symport | H+ [extracellular space] + L-Asparagine [extracellular space] <-> H+ [cytosol] + L-Asparagine [cytosol] | several | - | - | -
Chloride/proton antiport | H+ [cytosol] + 2 Cl- [extracellular space] <-> 2 Cl- [cytosol] + H+ [extracellular space] | several | - | NZ_CP042582_1_1017584_1018744 or NZ_CP042582_1_2157287_2160379 or NZ_CP042582_1_2901548_2902954 or NZ_CP042582_1_3132507_3129427 or NZ_CP042582_1_706085_702900 | -
deoxyguanosine transport in via proton symport (periplasm) | H+ [extracellular space] + Deoxyguanosine [extracellular space] <-> H+ [cytosol] + Deoxyguanosine [cytosol] | several | - | NZ_CP042582_1_107818_106325 | -
D-lactate transport via proton symport (periplasm) | H+ [extracellular space] + D-Lactate [extracellular space] <-> H+ [cytosol] + D-Lactate [cytosol] | several | - | NZ_CP042582_1_1658465_1660105 | -
transport of d-lactate [extraorganism-cytosol](secondary symport) | H+ [extracellular space] + D-Lactate [periplasm] <-> H+ [cytosol] + D-Lactate [cytosol] | several | - | NZ_CP042582_1_1658465_1660105 | -
deoxyuridine transport in via proton symport (periplasm) | H+ [extracellular space] + Deoxyuridine [extracellular space] <-> H+ [cytosol] + Deoxyuridine [cytosol] | several | - | NZ_CP042582_1_2901548_2902954 | -
transport of deoxyuridine [extraorganism-cytosol](secondary symport) | H+ [extracellular space] + Deoxyuridine [periplasm] <-> H+ [cytosol] + Deoxyuridine [cytosol] | several | - | NZ_CP042582_1_2901548_2902954 | -
Fructose transport via PEP:Pyr PTS (f6p generating) (periplasm) | Phosphoenolpyruvate [cytosol] + D-Fructose [extracellular space] -> Pyruvate [cytosol] + D-fructose-6-phosphate [cytosol] | several | - | NZ_CP042582_1_184798_186456 | -
Mercury (Hg+2) ABC transporter (periplasm) | H2O [cytosol] + ATP [cytosol] + Hg2+ [cytosol] -> Phosphate [cytosol] + H+ [cytosol] + ADP [cytosol] + Hg2+ [extracellular space] | several | - | NZ_CP042582_1_5731891_5730140 | -
mercury (Hg+2) transport out via proton antiport (periplasm) | Hg2+ [cytosol] + H+ [extracellular space] <-> H+ [cytosol] + Hg2+ [extracellular space] | several | - | NZ_CP042582_1_4186451_4185642 | -
K(+)-importing ATPase | H2O [cytosol] + ATP [cytosol] + K+ [extracellular space] -> Phosphate [cytosol] + H+ [cytosol] + ADP [cytosol] + K+ [cytosol] | several | 3.6.3.10, 3.6.3.12, 7.2.2.d | NZ_CP042582_1_460986_458977 or NZ_CP042582_1_5130955_5133090 or NZ_CP042582_1_658323_655681 | -
maltotetraose transport via ABC system (periplasm) | H2O [cytosol] + ATP [cytosol] + Maltotetraose [extracellular space] -> Phosphate [cytosol] + H+ [cytosol] + ADP [cytosol] + Maltotetraose [cytosol] | several | 3.6.3.18, 7.5.2.1 | NZ_CP042582_1_1185364_1184282 or NZ_CP042582_1_4811500_4810487 or NZ_CP042582_1_4856798_4857865 | -
Mg2+-importing ATPase | H2O [cytosol] + ATP [cytosol] + Mg [extracellular space] -> Phosphate [cytosol] + H+ [cytosol] + ADP [cytosol] + Mg [cytosol] | several | 3.6.3.2, 7.2.2.m | NZ_CP042582_1_4838098_4840662 or NZ_CP042582_1_5130955_5133090 or NZ_CP042582_1_658326_655684 | -
maltose transport in via proton symport | Maltose [extracellular space] + H+ [extracellular space] <-> H+ [cytosol] + Maltose [cytosol] | several | - | NZ_CP042582_1_1185364_1184282 or NZ_CP042582_1_1601584_1600634 or NZ_CP042582_1_2719560_2717719 or NZ_CP042582_1_4565374_4564310 or NZ_CP042582_1_4811500_4810487 or NZ_CP042582_1_4856798_4857865 | -
D-fructose transport in via proton symport | H+ [extracellular space] + D-Fructose [extracellular space] <-> H+ [cytosol] + D-Fructose [cytosol] | several | - | NZ_CP042582_1_5487340_5486144 | -
Lead (Pb+2) ABC transporter | H2O [cytosol] + ATP [cytosol] + Pb [cytosol] -> Phosphate [cytosol] + H+ [cytosol] + ADP [cytosol] + Pb [extracellular space] | several | - | NZ_CP042582_1_1708178_1706007 or NZ_CP042582_1_5731891_5730140 | -
H+/K+ gastric/non-gastric P-ATPase and ABC ATPase | H2O [cytosol] + ATP [cytosol] + K+ [extracellular space] -> Phosphate [cytosol] + ADP [cytosol] + H+ [extracellular space] + K+ [cytosol] | several | - | NZ_CP042582_1_460986_458977 or NZ_CP042582_1_5130955_5133090 or NZ_CP042582_1_658323_655681 | -
Na+/K+-exchanging ATPase | H2O [cytosol] + ATP [cytosol] + Na+ [cytosol] + K+ [extracellular space] -> Phosphate [cytosol] + H+ [cytosol] + ADP [cytosol] + Na+ [extracellular space] + K+ [cytosol] | several | - | NZ_CP042582_1_460986_458977 or NZ_CP042582_1_5130955_5133090 or NZ_CP042582_1_658323_655681 | -
potassium sodium antiporter | Na+ [extracellular space] + K+ [cytosol] <-> Na+ [cytosol] + K+ [extracellular space] | several | - | NZ_CP042582_1_2521018_2522370 or NZ_CP042582_1_2534155_2535858 or NZ_CP042582_1_3377634_3376492 or NZ_CP042582_1_687108_685759 | -
L-arabinose transport via ABC system | H2O [cytosol] + ATP [cytosol] + D-Arabinose [extracellular space] -> Phosphate [cytosol] + H+ [cytosol] + ADP [cytosol] + D-Arabinose [cytosol] | several | - | NZ_CP042582_1_107818_106325 or NZ_CP042582_1_4811584_4810496 or NZ_CP042582_1_4856798_4857865 or NZ_CP042582_1_747133_745646 | -
D-Arabinose transport via proton symport | H+ [extracellular space] + D-Arabinose [extracellular space] <-> H+ [cytosol] + D-Arabinose [cytosol] | several | - | NZ_CP042582_1_1017584_1018744 or NZ_CP042582_1_2901563_2902834 or NZ_CP042582_1_3975779_3974538 | -
CoA transporter | CoA [extracellular space] <-> CoA [cytosol] | several | - | NZ_CP042582_1_4626095_4624404 or NZ_CP042582_1_617431_616154 | -
ATP phosphohydrolase (polar-amino-acid-importing) | H2O [cytosol] + ATP [cytosol] + Glycine [extracellular space] -> Phosphate [cytosol] + H+ [cytosol] + ADP [cytosol] + Glycine [cytosol] | several | 3.6.3.21 | NZ_CP042582_1_121697_122449 or NZ_CP042582_1_1830282_1831274 or NZ_CP042582_1_1834906_1835709 or NZ_CP042582_1_1835783_1836958 or NZ_CP042582_1_2198237_2199160 or NZ_CP042582_1_2921541_2920756 or NZ_CP042582_1_4178393_4179442 | -
glycine transport in/out via proton symport | H+ [extracellular space] + Glycine [extracellular space] <-> H+ [cytosol] + Glycine [cytosol] | several | 2.A.3.1.- | - | -
ATP phosphohydrolase (polar-amino-acid-importing) | H2O [cytosol] + ATP [cytosol] + L-Serine [extracellular space] -> Phosphate [cytosol] + H+ [cytosol] + ADP [cytosol] + L-Serine [cytosol] | several | 3.6.3.21 | NZ_CP042582_1_121697_122449 or NZ_CP042582_1_2758885_2758163 or NZ_CP042582_1_3040210_3039302 or NZ_CP042582_1_5753494_5752796 | -
SERt2 | H+ [extracellular space] + L-Serine [extracellular space] <-> H+ [cytosol] + L-Serine [cytosol] | several | 2.A.42.-.- | - | -
rxn11140 | H2O [cytosol] + ATP [cytosol] + Maltodextrin [extracellular space] -> Phosphate [cytosol] + H+ [cytosol] + ADP [cytosol] + Maltodextrin [cytosol] | several | - | NZ_CP042582_1_1185364_1184282 or NZ_CP042582_1_1601584_1600634 or NZ_CP042582_1_4565374_4564316 | -
ammonia transporter | H+ [extracellular space] + NH3 [extracellular space] -> H+ [cytosol] + NH3 [cytosol] | several | - | NZ_CP042582_1_1492086_1490896 | -
phosphate ABC transporter permease protein | PPi [cytosol] + 3 H+ [cytosol] -> 3 H+ [extracellular space] + PPi [extracellular space] | several | - | NZ_CP042582_1_3024771_3022741 | -
rxn11334 | H+ [extracellular space] + Nicotinamide [extracellular space] <-> H+ [cytosol] + Nicotinamide [cytosol] | several | - | NZ_CP042582_1_4431874_4430525 | -
transport of lactate [extraorganism-cytosol](secondary symport) | H+ [extracellular space] + L-Lactate [periplasm] <-> H+ [cytosol] + L-Lactate [cytosol] | several | - | NZ_CP042582_1_1658465_1660105 | -
L-lactate reversible transport via proton symport | H+ [extracellular space] + L-Lactate [extracellular space] <-> H+ [cytosol] + L-Lactate [cytosol] | several | - | NZ_CP042582_1_1658465_1660105 | -
L-lactate transport out via proton antiport | L-Lactate [cytosol] + H+ [extracellular space] -> H+ [cytosol] + L-Lactate [extracellular space] | several | - | NZ_CP042582_1_1658465_1660105 | -
transport of fumarate [extraorganism-cytosol](secondary symport) | H+ [extracellular space] + Fumarate [periplasm] <-> H+ [cytosol] + Fumarate [cytosol] | several | - | NZ_CP042582_1_2650091_2652076 or NZ_CP042582_1_3446879_3448123 | -
Transport of dicarboxylates, extracellular | 2 H+ [extracellular space] + Fumarate [extracellular space] <-> 2 H+ [cytosol] + Fumarate [cytosol] | several | 2.A.56.-.- | NZ_CP042582_1_2650091_2652076 or NZ_CP042582_1_3446879_3448123 | -
FUMt3 | Fumarate [cytosol] + H+ [extracellular space] -> H+ [cytosol] + Fumarate [extracellular space] | several | - | NZ_CP042582_1_2650091_2652076 or NZ_CP042582_1_3446879_3448123 | -
transport of benzoate [periplasm-cytosol](secondary symport) irreversible | H+ [extracellular space] + Benzoate [extracellular space] <-> H+ [cytosol] + Benzoate [cytosol] | several | - | NZ_CP042582_1_3446879_3448123 | -
transport of fe+2 [extraorganism-cytosol](secondary symport) | H+ [extracellular space] + Fe2+ [periplasm] -> H+ [cytosol] + Fe2+ [cytosol] | several | - | NZ_CP042582_1_3367864_3366626 or NZ_CP042582_1_3371265_3372563 or NZ_CP042582_1_3838635_3837541 or NZ_CP042582_1_4186451_4185642 | -
Transport of Fe2+ | H+ [extracellular space] + Fe2+ [extracellular space] <-> H+ [cytosol] + Fe2+ [cytosol] | several | - | NZ_CP042582_1_3367864_3366626 or NZ_CP042582_1_3371265_3372563 or NZ_CP042582_1_3838635_3837541 or NZ_CP042582_1_4186451_4185642 | -
iron (Fe+2) transport out via proton antiport (periplasm) | Fe2+ [cytosol] + H+ [extracellular space] -> H+ [cytosol] + Fe2+ [extracellular space] | several | - | NZ_CP042582_1_3367864_3366626 or NZ_CP042582_1_3371265_3372563 or NZ_CP042582_1_3838635_3837541 or NZ_CP042582_1_4186451_4185642 | -
iron (II) transport via ABC system | H2O [cytosol] + ATP [cytosol] + Fe2+ [extracellular space] -> Phosphate [cytosol] + H+ [cytosol] + Fe2+ [cytosol] + ADP [cytosol] | several | - | NZ_CP042582_1_1211346_1210375 or NZ_CP042582_1_1708178_1706007 or NZ_CP042582_1_2161914_2163458 or NZ_CP042582_1_2163508_2164338 or NZ_CP042582_1_2217888_2218790 or NZ_CP042582_1_2614832_2612835 or NZ_CP042582_1_3160685_3159648 or NZ_CP042582_1_3529646_3528624 or NZ_CP042582_1_4768229_4766487 or NZ_CP042582_1_5247734_5245953 or NZ_CP042582_1_5326738_5325794 or NZ_CP042582_1_5811891_5812727 | -
protoheme ferro-lyase (protoporphyrin-forming) | Fe2+ + Protoporphyrin <-> 2 H+ + Heme | cytosol | 4.99.1.1 | - | -
heme-transporting ATPase | H2O [cytosol] + ATP [cytosol] + Heme [cytosol] -> Phosphate [cytosol] + H+ [cytosol] + ADP [cytosol] + Heme [extracellular space] | several | 3.6.3.41 | NZ_CP042582_1_1251100_1249565 or NZ_CP042582_1_4768229_4766487 | -
Heme transport via ABC system | H2O [cytosol] + ATP [cytosol] + Heme [extracellular space] -> Phosphate [cytosol] + H+ [cytosol] + ADP [cytosol] + Heme [cytosol] | several | - | NZ_CP042582_1_1251100_1249565 or NZ_CP042582_1_4768229_4766487 | -
Itaconate transport via proton symport | 2 H+ [extracellular space] + Itaconate [extracellular space] <-> 2 H+ [cytosol] + Itaconate [cytosol] | several | - | NZ_CP042582_1_2650091_2652076 or NZ_CP042582_1_3446849_3448144 | -
Agmatine transport via proton antiport | Agmatine [cytosol] + 2 H+ [extracellular space] -> 2 H+ [cytosol] + Agmatine [extracellular space] | several | - | NZ_CP042582_1_825590_826804 | -